phytyl diphosphate biosynthesis in unclassified Lachnospiraceae (metagenomic species pangenome msp_0688)
Subsystem of Gut microbiome atlas model msp_0688, a genome-scale metabolic model of unclassified Lachnospiraceae (metagenomic species pangenome msp_0688). It holds 3 reactions.
The model file names no subsystems; reactions are grouped by the subsystem or pathway that their identifiers have in BiGG, VMH, KEGG or MetaCyc, so a group may be only a fragment of its pathway.

- NADPH + H+ + Geranylgeranyl diphosphate → NADP + Dihydrogeranylgeranyl diphosphate in the cytosol. dihydrogeranylgeranyl-diphosphate:NADP+ oxidoreductase (EC 1.3.1.-), no gene assigned.
- NADPH + H+ + Dihydrogeranylgeranyl diphosphate ⇌ NADP + Tetrahydrogeranylgeranyl diphosphate in the cytosol. tetrahydrogeranylgeranyl-diphosphate:NADP+ oxidoreductase (EC 1.3.1.-), no gene assigned.
- NADPH + H+ + Tetrahydrogeranylgeranyl diphosphate ⇌ NADP + Phytyl diphosphate in the cytosol. phytyl-diphosphate:NADP+ oxidoreductase (EC 1.3.1.-), no gene assigned.